Pentose phosphate pathway - Lactiplantibacillus brownii
KEGG pathway lbs00030
Organism: Lactiplantibacillus brownii (Prokaryotes > Bacteria > Bacilli > Lactiplantibacillus)
Derived from the reference map by orthology, which does not show that the pathway is active here.
Only part of this genome's gene assignments is listed here.
Class: Metabolism > Carbohydrate metabolism

The pentose phosphate pathway is a process of glucose turnover that produces NADPH as reducing equivalents and pentoses as essential parts of nucleotides. There are two different phases in the pathway. One is irreversible oxidative phase in which glucose-6P is converted to ribulose-5P by oxidative decarboxylation, and NADPH is generated. The other is reversible non-oxidative phase in which phosphorylated sugars are interconverted to generate xylulose-5P, ribulose-5P, and ribose-5P. Phosphoribosyl pyrophosphate (PRPP) formed from ribose-5P is an activated compound used in the biosynthesis of histidine and purine/pyrimidine nucleotides. This pathway map also shows the Entner-Doudoroff pathway where 6-P-gluconate is dehydrated and then cleaved into pyruvate and glyceraldehyde-3P.

Pentose phosphate pathway (Pentose phosphate cycle) (module M00004, partly present)
(1) beta-D-Glucose 6-phosphate => D-Glucono-1,5-lactone 6-phosphate. beta-D-Glucose 6-phosphate + NADP+ <=> D-Glucono-1,5-lactone 6-phosphate + NADPH + H+ (R02736, EC 1.1.1.363, 1.1.1.49). Catalysed by glucose-6-phosphate 1-dehydrogenase: gpd (MH1LPH_20890). Alternatively: beta-D-Glucose 6-phosphate + NAD+ <=> D-Glucono-1,5-lactone 6-phosphate + NADH + H+ (R10907, EC 1.1.1.363). Catalysed by glucose-6-phosphate 1-dehydrogenase: gpd.
(2) D-Glucono-1,5-lactone 6-phosphate => 6-Phospho-D-gluconate. Reaction R02035.
(3) 6-Phospho-D-gluconate => D-Ribulose 5-phosphate. 6-Phospho-D-gluconate + NADP+ <=> D-Ribulose 5-phosphate + CO2 + NADPH + H+ (R01528, EC 1.1.1.44). Catalysed by 6-phosphogluconate dehydrogenase: gnd2 (MH1LPH_12030). Alternatively: 6-Phospho-D-gluconate + NAD+ <=> D-Ribulose 5-phosphate + CO2 + NADH + H+ (R10221, EC 1.1.1.343). Catalysed by 6-phosphogluconate dehydrogenase: gnd2.
(4) D-Ribulose 5-phosphate <=> D-Xylulose 5-phosphate (R01529, EC 5.1.3.1). Catalysed by ribulose-phosphate 3-epimerase: rpe (MH1LPH_12700).
(5) From the product of step 3: D-Ribulose 5-phosphate <=> D-Ribose 5-phosphate. D-Ribose 5-phosphate <=> D-Ribulose 5-phosphate (R01056, EC 5.3.1.6). Catalysed by ribose 5-phosphate isomerase A: rpiA2 (MH1LPH_03190), rpiA (MH1LPH_04870).
(6) D-Ribose 5-phosphate + D-Xylulose 5-phosphate <=> Sedoheptulose 7-phosphate + D-Glyceraldehyde 3-phosphate. Sedoheptulose 7-phosphate + D-Glyceraldehyde 3-phosphate <=> D-Ribose 5-phosphate + D-Xylulose 5-phosphate (R01641, EC 2.2.1.1). Catalysed by transketolase: tkt3 (MH1LPH_27620).
(7) Sedoheptulose 7-phosphate + D-Glyceraldehyde 3-phosphate <=> D-Erythrose 4-phosphate + D-Fructose 6-phosphate. Reaction R08575.
(8) D-Erythrose 4-phosphate + D-Xylulose 5-phosphate <=> D-Fructose 6-phosphate + D-Glyceraldehyde 3-phosphate. D-Fructose 6-phosphate + D-Glyceraldehyde 3-phosphate <=> D-Erythrose 4-phosphate + D-Xylulose 5-phosphate (R01067, EC 2.2.1.1). Catalysed by transketolase: tkt3.
(9) D-Fructose 6-phosphate <=> alpha-D-Glucose 6-phosphate. alpha-D-Glucose 6-phosphate <=> D-Fructose 6-phosphate (R13199, EC 5.3.1.9). Catalysed by glucose-6-phosphate isomerase: pgi (MH1LPH_19180).
(10) alpha-D-Glucose 6-phosphate <=> beta-D-Glucose 6-phosphate (R02739, EC 5.3.1.9). Catalysed by glucose-6-phosphate isomerase: pgi.

Formaldehyde assimilation, ribulose monophosphate pathway (module M00345, partly present)
(1) D-Ribulose 5-phosphate + Formaldehyde <=> D-arabino-Hex-3-ulose 6-phosphate. Reaction R05338.
(2) D-arabino-Hex-3-ulose 6-phosphate <=> D-Fructose 6-phosphate. Reaction R05339.
(3) D-Fructose 6-phosphate => D-Fructose 1,6-bisphosphate. ATP + D-Fructose 6-phosphate <=> ADP + D-Fructose 1,6-bisphosphate (R00756, EC 2.7.1.11). Catalysed by 6-phosphofructokinase 1: pfkA (MH1LPH_14510).
(4) D-Fructose 1,6-bisphosphate <=> D-Glyceraldehyde 3-phosphate. D-Fructose 1,6-bisphosphate <=> Glycerone phosphate + D-Glyceraldehyde 3-phosphate (R01068, EC 4.1.2.13). Catalysed by fructose-bisphosphate aldolase, class II: fba (MH1LPH_02880).

Further reactions
- D-Ribose 5-phosphate <=> 5-Phospho-alpha-D-ribose 1-diphosphate. ATP + D-Ribose 5-phosphate <=> AMP + 5-Phospho-alpha-D-ribose 1-diphosphate (R01049, EC 2.7.6.1). Catalysed by ribose-phosphate pyrophosphokinase: prs1 (MH1LPH_03890), prs2 (MH1LPH_16020).
- 2-Dehydro-3-deoxy-D-gluconate => 2-Dehydro-3-deoxy-6-phospho-D-gluconate. ATP + 2-Dehydro-3-deoxy-D-gluconate <=> ADP + 2-Dehydro-3-deoxy-6-phospho-D-gluconate (R01541, EC 2.7.1.45). Catalysed by 2-dehydro-3-deoxygluconokinase: kdgK (MH1LPH_24480).
- alpha-D-Glucose 6-phosphate <=> beta-D-Fructose 6-phosphate (R02740, EC 5.3.1.9). Catalysed by glucose-6-phosphate isomerase: pgi.
- D-Gluconic acid => 6-Phospho-D-gluconate. ATP + D-Gluconic acid <=> ADP + 6-Phospho-D-gluconate (R01737, EC 2.7.1.12). Catalysed by gluconokinase: MH1LPH_09200.
- D-Ribose <=> D-Ribose 5-phosphate. ATP + D-Ribose <=> ADP + D-Ribose 5-phosphate (R01051, EC 2.7.1.15). Catalysed by ribokinase: rbsK1 (MH1LPH_08770), rbsK2 (MH1LPH_17420).
- alpha-D-Ribose 1-phosphate <=> D-Ribose 5-phosphate (R01057, EC 5.4.2.2). Catalysed by phosphoglucomutase: pgm (MH1LPH_05780).
- 2-Deoxy-D-ribose 5-phosphate <=> D-Glyceraldehyde 3-phosphate. 2-Deoxy-D-ribose 5-phosphate <=> D-Glyceraldehyde 3-phosphate + Acetaldehyde (R01066, EC 4.1.2.4). Catalysed by deoxyribose-phosphate aldolase: deoC (MH1LPH_26230).
- Deoxyribose <=> 2-Deoxy-D-ribose 5-phosphate. 2-Deoxy-D-ribose 5-phosphate + ADP <=> Deoxyribose + ATP (R02750, EC 2.7.1.15, 2.7.1.229). Catalysed by ribokinase: rbsK1, rbsK2; deoxyribokinase: deoK (MH1LPH_26200).

Modules complete in this genome
- PRPP biosynthesis, ribose-5P => PRPP (M00005)
